Nucleotide Metabolism in Lactobacillus brantae DSM 23927
Subsystem of EMBL GEMs Lactobacillus brantae DSM 23927, a genome-scale metabolic model of Lactobacillus brantae DSM 23927. It holds 3 reactions and 3 genes.
The model file names no subsystems; reactions are grouped by the subsystem or pathway that their identifiers have in BiGG, VMH, KEGG or MetaCyc, so a group may be only a fragment of its pathway.

- AMP + Inorganic triphosphate ⇌ ADP + Diphosphate in the cytosol. Adenylate kinase (Inorganic triphosphate) (EC 2.7.4.3), encoded by WP_057894807.1.
- ATP + Ammonium + UTP → ADP + CTP + 2 H+ + Phosphate in the cytosol. CTP synthase  NH3 (EC 6.3.4.2), encoded by WP_057895027.1.
- H+ + H2O + 5-Methylcytosine ⇌ Ammonium + Thymine in the cytosol. 5-Methylcytosine aminohydrolase (EC 3.5.4.1), encoded by WP_057894891.1.